# Other types of O-glycan biosynthesis - Coffea arabica (coffee)
KEGG pathway carb00514
Organism: Coffea arabica (coffee) (Eukaryotes > Plants > Eudicots > Madder family)
Derived from the reference map by orthology, which does not show that the pathway is active here.
Only part of this genome's gene assignments is listed here.
Class: Metabolism > Glycan biosynthesis and metabolism

O-linked glycosylation is the attachment of monosaccharides to the hydroxyl groups of amino acids, mostly serine and threonine, and is found in eukaryotes, archaea and bacteria. O-glycans exhibit diverse types of modifications where the innermost monosaccharide is N-acetylgalactosamine (map00512), mannose in mammals (map00515), and others (this map) including N-acetylglucosamine, fucose, glucose, galactose, mannose in yeast and arabinose in plants.

## Genes
* 113723095: peptidyl serine alpha-galactosyltransferase [K20781; EC 2.4.1.-]
* 113705536: arabinosyltransferase XEG113-like isoform X3 [K20784; EC 2.4.2.-]
